# Lysine biosynthesis - Zobellia laminariae
KEGG pathway zla00300
Organism: Zobellia laminariae (Prokaryotes > Bacteria > Bacteroidota > Zobellia)
Genes are placed on KEGG's reference pathway by orthology. The organism may not use every step.
Only part of this genome's gene assignments is listed here.
Class: Metabolism > Amino acid metabolism

Lysine biosynthesis, DAP aminotransferase pathway, aspartate => lysine (module M00527, partly present):
1) L-Aspartate => 4-Phospho-L-aspartate. Reaction R00480.
2) 4-Phospho-L-aspartate => L-Aspartate 4-semialdehyde. Reaction R02291.
3) L-Aspartate 4-semialdehyde => (2S,4S)-4-Hydroxy-2,3,4,5-tetrahydrodipicolinate. L-Aspartate 4-semialdehyde + Pyruvate <=> (2S,4S)-4-Hydroxy-2,3,4,5-tetrahydrodipicolinate + H2O (R10147, EC 4.3.3.7). Catalysed by 4-hydroxy-tetrahydrodipicolinate synthase: Q5W13_00110.
4) (2S,4S)-4-Hydroxy-2,3,4,5-tetrahydrodipicolinate => 2,3,4,5-Tetrahydrodipicolinate. 2,3,4,5-Tetrahydrodipicolinate + NAD+ + H2O <=> (2S,4S)-4-Hydroxy-2,3,4,5-tetrahydrodipicolinate + NADH + H+ (R04198, EC 1.17.1.8). Catalysed by 4-hydroxy-tetrahydrodipicolinate reductase: dapB (Q5W13_23870). Alternatively: 2,3,4,5-Tetrahydrodipicolinate + NADP+ + H2O <=> (2S,4S)-4-Hydroxy-2,3,4,5-tetrahydrodipicolinate + NADPH + H+ (R04199, EC 1.17.1.8). Catalysed by 4-hydroxy-tetrahydrodipicolinate reductase: dapB.
5) 2,3,4,5-Tetrahydrodipicolinate <=> LL-2,6-Diaminoheptanedioate. LL-2,6-Diaminoheptanedioate + 2-Oxoglutarate <=> 2,3,4,5-Tetrahydrodipicolinate + L-Glutamate + H2O (R07613, EC 2.6.1.83). Catalysed by LL-diaminopimelate aminotransferase: Q5W13_04040.
6) LL-2,6-Diaminoheptanedioate <=> meso-2,6-Diaminoheptanedioate (R02735, EC 5.1.1.7). Catalysed by diaminopimelate epimerase: dapF (Q5W13_17210).
7) meso-2,6-Diaminoheptanedioate => L-Lysine. meso-2,6-Diaminoheptanedioate <=> L-Lysine + CO2 (R00451, EC 4.1.1.20). Catalysed by diaminopimelate decarboxylase: lysA (Q5W13_14295).

Further reactions:
* N-Succinyl-2-L-amino-6-oxoheptanedioate <=> N-Succinyl-LL-2,6-diaminoheptanedioate. N-Succinyl-LL-2,6-diaminoheptanedioate + 2-Oxoglutarate <=> N-Succinyl-2-L-amino-6-oxoheptanedioate + L-Glutamate (R04475, EC 2.6.1.17). Catalysed by acetylornithine/N-succinyldiaminopimelate aminotransferase: Q5W13_06025.
* meso-2,6-Diaminoheptanedioate => UDP-N-acetylmuramoyl-L-alanyl-gamma-D-glutamyl-meso-2,6-diaminopimelate. ATP + UDP-N-acetylmuramoyl-L-alanyl-D-glutamate + meso-2,6-Diaminoheptanedioate <=> ADP + Orthophosphate + UDP-N-acetylmuramoyl-L-alanyl-gamma-D-glutamyl-meso-2,6-diaminopimelate (R02788, EC 6.3.2.13). Catalysed by UDP-N-acetylmuramoyl-L-alanyl-D-glutamate--2,6-diaminopimelate ligase: Q5W13_03910.
* UDP-N-acetylmuramoyl-L-alanyl-gamma-D-glutamyl-meso-2,6-diaminopimelate => UDP-N-acetylmuramoyl-L-alanyl-D-glutamyl-6-carboxy-L-lysyl-D-alanyl-D-alanine. ATP + UDP-N-acetylmuramoyl-L-alanyl-gamma-D-glutamyl-meso-2,6-diaminopimelate + D-Alanyl-D-alanine <=> ADP + Orthophosphate + UDP-N-acetylmuramoyl-L-alanyl-D-glutamyl-6-carboxy-L-lysyl-D-alanyl-D-alanine (R04617, EC 6.3.2.10). Catalysed by UDP-N-acetylmuramoyl-tripeptide--D-alanyl-D-alanine ligase: murF (Q5W13_04380).
